L-histidine biosynthesis in Mollisia scopiformis

Class: Amino-acid biosynthesis. Proteins placed by automatic annotation (unreviewed entries).

Sub-pathway: L-histidine from 5-phospho-alpha-D-ribose 1-diphosphate
Step 1 of 9: ATP phosphoribosyltransferase (EC 2.4.2.17). Genes: LY89DRAFT_575803 (A0A194XRB7)
  1-(5-phospho-beta-D-ribosyl)-ATP + diphosphate = 5-phospho-alpha-D-ribose 1-diphosphate + ATP [RHEA:18473]
Step 3 of 9: phosphoribosyl-AMP cyclohydrolase (EC 3.5.4.19); phosphoribosyl-ATP diphosphatase (EC 3.6.1.31); histidinol dehydrogenase (EC 1.1.1.23). Genes: LY89DRAFT_634247 (A0A194XVL1)
  1-(5-phospho-beta-D-ribosyl)-5'-AMP + H2O = 1-(5-phospho-beta-D-ribosyl)-5-[(5-phospho-beta-D-ribosylamino)methylideneamino]imidazole-4-carboxamide [RHEA:20049]
  1-(5-phospho-beta-D-ribosyl)-ATP + H2O = 1-(5-phospho-beta-D-ribosyl)-5'-AMP + diphosphate + H(+) [RHEA:22828]
  L-histidinol + 2 NAD(+) + H2O = L-histidine + 2 NADH + 3 H(+) [RHEA:20641]
Step 4 of 9: 1-(5-phosphoribosyl)-5-[(5-phosphoribosylamino)methylideneamino]imidazole-4-carboxamide isomerase (EC 5.3.1.16). Genes: LY89DRAFT_200398 (A0A194WZM8)
  1-(5-phospho-beta-D-ribosyl)-5-[(5-phospho-beta-D-ribosylamino)methylideneamino]imidazole-4-carboxamide = 5-[(5-phospho-1-deoxy-D-ribulos-1-ylimino)methylamino]-1-(5-phospho-beta-D-ribosyl)imidazole-4-carboxamide [RHEA:15469]
Step 5 of 9: imidazole glycerol-phosphate synthase (EC 4.3.2.10); glutaminase (EC 3.5.1.2). Genes: LY89DRAFT_587692 (A0A194X720)
  5-[(5-phospho-1-deoxy-D-ribulos-1-ylimino)methylamino]-1-(5-phospho-beta-D-ribosyl)imidazole-4-carboxamide + L-glutamine = D-erythro-1-(imidazol-4-yl)glycerol 3-phosphate + 5-amino-1-(5-phospho-beta-D-ribosyl)imidazole-4-carboxamide + L-glutamate + H(+) [RHEA:24793]
  L-glutamine + H2O = L-glutamate + NH4(+) [RHEA:15889]
Step 6 of 9: imidazoleglycerol-phosphate dehydratase (EC 4.2.1.19). Genes: LY89DRAFT_779854 (A0A194XIM7)
  D-erythro-1-(imidazol-4-yl)glycerol 3-phosphate = 3-(imidazol-4-yl)-2-oxopropyl phosphate + H2O [RHEA:11040]
Step 8 of 9: histidinol-phosphatase (EC 3.1.3.15). Genes: LY89DRAFT_647218 (A0A194X9W0)
  L-histidinol phosphate + H2O = L-histidinol + phosphate [RHEA:14465]
Step 9 of 9: histidinol dehydrogenase (EC 1.1.1.23). Genes: LY89DRAFT_750186 (A0A194X766)
  L-histidinol + 2 NAD(+) + H2O = L-histidine + 2 NADH + 3 H(+) [RHEA:20641]
